Organism: Pontibacter mangrovi. Proteins placed by automatic annotation (unreviewed entries).

Sub-pathway: spermidine from putrescine
Step 1 of 1: spermidine synthase (EC 2.5.1.16). Genes: speE (FJM65_13980, A0A501W0B2)
  S-adenosyl 3-(methylsulfanyl)propylamine + putrescine = S-methyl-5'-thioadenosine + spermidine + H(+) [RHEA:12721]

Pathway: spermidine biosynthesis (amine and polyamine biosynthesis) in Pontibacter mangrovi.
